Protein homeostasis > proteolysis > aspartic-type peptidase activities
Allium sativum, MapMan bin assignment (PLAZA 5.0)

Identifier: 19.4.3
Parent bin: Protein homeostasis > proteolysis
Child terms with annotated genes: Protein homeostasis > proteolysis > aspartic-type peptidase activities > A1-class protease (Pepsin) (192)

Protein homeostasis > proteolysis > aspartic-type peptidase activities > A1-class protease (Pepsin) (192):
Asa0G03289, Asa4G00972, Asa5G04438, Asa4G03913, Asa8G02217, Asa2G04958, Asa6G05374, Asa8G00344, Asa6G00260, Asa4G05636, Asa4G01181, Asa6G00240, Asa1G01649, Asa7G07708, Asa3G03523, Asa1G01529, Asa2G06015, Asa4G03829, Asa0G05656, Asa4G04821, Asa0G01456, Asa2G06919, Asa7G05947, Asa4G03831, Asa7G06236,
Asa2G02043, Asa8G04897, Asa6G00443, Asa8G00569, Asa3G03919, Asa1G02342, Asa3G02357, Asa1G03349, Asa8G04085, Asa4G03821, Asa4G06428, Asa3G03917, Asa1G03354, Asa2G06000, Asa0G05525, Asa7G06238, Asa1G04690, Asa6G04760, Asa3G00118, Asa1G01662, Asa0G05953, Asa2G06017, Asa0G05655, Asa3G05079, Asa4G01297,
Asa6G00442, Asa7G04149, Asa6G00247, Asa7G03676, Asa0G05783, Asa6G00901, Asa3G01490, Asa6G00444, Asa8G02153, Asa6G00002, Asa4G03830, Asa7G07692, Asa7G01137, Asa6G01944, Asa6G04581, Asa6G00248, Asa8G04319, Asa4G05478, Asa0G05046, Asa7G00352, Asa6G00796, Asa1G01528, Asa7G07689, Asa6G06708, Asa7G07688,
Asa5G02832, Asa7G05940, Asa0G01027, Asa8G04898, Asa7G07690, Asa4G03818, Asa5G04851, Asa8G00462, Asa0G03674, Asa4G01713, Asa8G00567, Asa7G07686, Asa0G04952, Asa6G00903, Asa7G07687, Asa4G03820, Asa1G00926, Asa6G04580, Asa6G06712, Asa3G01974, Asa1G03355, Asa6G04574, Asa6G06714, Asa5G05482, Asa6G06713,
Asa1G04689, Asa8G02207, Asa4G05886, Asa1G03350, Asa0G03837, Asa0G02493, Asa5G05483, Asa5G03295, Asa6G00264, Asa5G05329, Asa4G03828, Asa3G03999, Asa6G00761, Asa8G00558, Asa0G05952, Asa8G04770, Asa5G03997, Asa0G04359, Asa5G04852, Asa3G02190, Asa8G04917, Asa7G07684, Asa6G05866, Asa6G01351, Asa6G06717,
Asa6G06709, Asa3G03996, Asa0G02845, Asa6G00250, Asa1G01661, Asa8G00563, Asa5G05179, Asa8G00743, Asa6G07073, Asa7G06234, Asa1G03347, Asa5G04002, Asa8G05516, Asa6G02113, Asa2G04554, Asa1G04692, Asa8G00562, Asa7G03678, Asa6G02023, Asa6G00246, Asa5G00036, Asa8G05775, Asa1G04691, Asa1G03348, Asa2G01020,
Asa7G06379, Asa6G05780, Asa6G05399, Asa0G05251, Asa5G05385, Asa8G04916, Asa2G02484, Asa5G05399, Asa8G00556, Asa7G01297, Asa7G07691, Asa3G01493, Asa4G03612, Asa5G04003, Asa6G00267, Asa4G01182, Asa4G03785, Asa1G03368, Asa7G00837, Asa5G05330, Asa3G04000, Asa0G02834, Asa5G04752, Asa2G02483, Asa2G06684,
Asa8G00463, Asa1G00927, Asa6G00251, Asa6G02027, Asa8G00565, Asa6G04876, Asa7G07640, Asa4G03617, Asa3G02191, Asa6G00261, Asa1G01637, Asa8G00555, Asa6G02024, Asa3G01491, Asa3G01492, Asa6G00262, Asa0G05183
